One subsystem of EMBL GEMs Mycobacterium mantenii DSM 45255, a genome-scale metabolic model of Mycobacterium mantenii DSM 45255: 7 reactions and 4 genes.
The model file names no subsystems; reactions are grouped by the subsystem or pathway that their identifiers have in BiGG, VMH, KEGG or MetaCyc, so a group may be only a fragment of its pathway.

1. 4 hydroxyphenylacetate 3 monooxygenase FADH2, EC 1.14.14.9
   FADH2 + O2 + 4-Hydroxyphenylacetate => FAD + H2O + 3-4-Dihydroxyphenylacetate  (cytosol)

2. 3 4 dihydroxyphenylacetate 2 3 dioxygenase, EC 1.13.11.15
   O2 + 3-4-Dihydroxyphenylacetate => H+ + 2-Hydroxy-5-carboxymethylmuconate-Semialdehyde  (cytosol)

3. 4 carboxy 2 hydroxymuconate 6 semialdehyde dehydrogenase, EC 1.2.1.60
   H2O + NAD+ + 2-Hydroxy-5-carboxymethylmuconate-Semialdehyde => 2 H+ + NADH + 5-Carboxymethyl-2-hydroxymuconate  (cytosol)
   Genes: WP_083094501.1

4. 5 carboxymethyl 2 hydroxymuconate delta isomerase, EC 5.3.3.10
   5-Carboxymethyl-2-hydroxymuconate => 5-Carboxy-2-oxohept-3-enedioate  (cytosol)

5. 5 carboxy 2 oxohept 3 enedioate decarboxylation
   H+ + 5-Carboxy-2-oxohept-3-enedioate => CO2 + 2-Hydroxyhepta-2-4-dienedioate  (cytosol)
   Genes: WP_067835479.1

6. 2hh24dd hydratase
   H2O + 2-Hydroxyhepta-2-4-dienedioate => 4-Hydroxy-2-ketopimelate  (cytosol)
   Genes: WP_083094459.1

7. 4h2kpi Lyase, EC 4.1.2.52
   4-Hydroxy-2-ketopimelate => Pyruvate + Succinic semialdehyde  (cytosol)
   Genes: WP_083094572.1

Subsystem: 4 hydroxyphenylacetate catabolism